Teichoic acid biosynthesis - Actinotignum schaalii
KEGG pathway asg00552
Organism: Actinotignum schaalii (Prokaryotes > Bacteria > Actinomycetota > Actinotignum)
Genes are placed on KEGG's reference pathway by orthology. The organism may not use every step.
Class: Metabolism > Glycan biosynthesis and metabolism

[Reactions]
- di-trans,poly-cis-Undecaprenyl diphosphate => di-trans,poly-cis-Undecaprenyl phosphate. di-trans,poly-cis-Undecaprenyl diphosphate + H2O <=> di-trans,poly-cis-Undecaprenyl phosphate + Orthophosphate (R05627, EC 3.6.1.27). Catalysed by undecaprenyl-diphosphatase: FB03_01890.
